Pathway: Various types of N-glycan biosynthesis - Apodemus sylvaticus (European woodmouse)
KEGG pathway asyl00513
Organism: Apodemus sylvaticus (European woodmouse) (Eukaryotes > Animals > Mammals > Rodents)
The steps and any description are KEGG's general ones. This genome's genes are matched to them by orthology.
Class: Metabolism > Glycan biosynthesis and metabolism

## Reactions
  (Glc)3 (GlcNAc)2 (Man)9 (PP-Dol)1 + Protein asparagine => Dolichyl diphosphate + (Glc)3 (GlcNAc)2 (Man)9 (Asn)1. Protein asparagine + G00008 <=> Dolichyl diphosphate + G00009 (R05976, EC 2.4.99.18). Catalysed by dolichyl-diphosphooligosaccharide---protein glycosyltransferase: Stt3b (127688434), Stt3a (127689246); dolichyl-diphosphooligosaccharide---protein glycosyltransferase subunit 1 (ribophorin I): Rpn1 (127678917); dolichyl-diphosphooligosaccharide---protein glycosyltransferase subunit 2 (ribophorin II): Rpn2 (127686169); dolichyl-diphosphooligosaccharide---protein glycosyltransferase subunit DAD1/OST2: Dad1 (127691572); dolichyl-diphosphooligosaccharide---protein glycosyltransferase subunit DDOST/WBP1: Ddost (127681515); dolichyl-diphosphooligosaccharide---protein glycosyltransferase subunit MAGT1/TUSC3: Tusc3 (127668765), Magt1 (127674923); oligosaccharyltransferase complex subunit OSTC: Ostc (127682689); transmembrane protein 258: 127666772, 127680157, Tmem258 (127690637); dolichyl-diphosphooligosaccharide--protein glycosyltransferase subunit KCP2: Krtcap2 (127683111).
  (GlcNAc)2 (Man)9 (Asn)1 => (GlcNAc)2 (Man)8 (Asn)1. H2O + G00011 <=> D-Mannose + G10694 (R06722, EC 3.2.1.209). Catalysed by endoplasmic reticulum Man9GlcNAc2 1,2-alpha-mannosidase: Man1b1 (127685054).
  (GlcNAc)2 (Man)8 (Asn)1 => (GlcNAc)2 (Man)5 (Asn)1. G10694 + 3 H2O <=> G00012 + 3 D-Mannose (R12479, EC 3.2.1.113). Catalysed by mannosyl-oligosaccharide alpha-1,2-mannosidase: Man1a1 (127670152), Man1c1 (127681451), Man1a2 (127682900).
  (GlcNAc)2 (Man)5 (Asn)1 => (GlcNAc)3 (Man)5 (Asn)1. UDP-N-acetyl-D-glucosamine + G00012 <=> UDP + G00013 (R05983, EC 2.4.1.101). Catalysed by alpha-1,3-mannosyl-glycoprotein beta-1,2-N-acetylglucosaminyltransferase: Mgat1 (127695316).
  (GlcNAc)3 (Man)5 (Asn)1 => (GlcNAc)3 (Man)3 (Asn)1. G00013 + 2 H2O <=> G00014 + 2 alpha-D-Mannose (R05984, EC 3.2.1.114). Catalysed by alpha-mannosidase II: Man2a2 (127666928), Man2a1 (127692028).
  (GlcNAc)3 (Man)3 (Asn)1 => (GlcNAc)4 (Man)3 (Asn)1. UDP-N-acetyl-D-glucosamine + G00014 <=> UDP + G00015 (R05985, EC 2.4.1.143). Catalysed by alpha-1,6-mannosyl-glycoprotein beta-1,2-N-acetylglucosaminyltransferase: Mgat2 (127687289), 127690029.
  (GlcNAc)4 (Man)3 (Asn)1 => Core fucose. GDP-L-fucose + G00015 <=> GDP + Core fucose (R05988, EC 2.4.1.68). Catalysed by glycoprotein 6-alpha-L-fucosyltransferase: Fut8 (127687208).
  Core fucose => (Gal)2 (GlcNAc)4 (LFuc)1 (Man)3 (Asn)1. 2 UDP-D-galactose + Core fucose <=> 2 UDP + G00017 (R05989, EC 2.4.1.38). Catalysed by beta-1,4-galactosyltransferase 1: B4galt1 (127680653); beta-1,4-galactosyltransferase 2: B4galt2 (127681157); beta-1,4-galactosyltransferase 3: B4galt3 (127697009).
  (GlcNAc)3 (Man)3 (Asn)1 => (GlcNAc)3 (LFuc)1 (Man)3 (Asn)1. GDP-L-fucose + G00014 <=> GDP + G10770 (R09319, EC 2.4.1.68). Catalysed by glycoprotein 6-alpha-L-fucosyltransferase: Fut8.
  (Gal)1 (GlcNAc)3 (LFuc)1 (Man)3 (Asn)1 => (Gal)1 (GlcNAc)2 (LFuc)1 (Man)3 (Asn)1. G13057 + H2O <=> N-Acetyl-D-glucosamine + G13058 (R09323, EC 3.2.1.52). Catalysed by hexosaminidase: Hexd (127693272).
  UDP-N-acetyl-D-glucosamine + N-Acetyl-D-glucosaminyldiphosphodolichol <=> UDP + N,N'-Chitobiosyldiphosphodolichol (R05970, EC 2.4.1.141). Catalysed by beta-1,4-N-acetylglucosaminyltransferase: Alg13 (127674944), 127683199; beta-1,4-N-acetylglucosaminyltransferase: Alg14 (127682738).
  GDP-D-mannose + N,N'-Chitobiosyldiphosphodolichol <=> GDP + G00003 (R05972, EC 2.4.1.142). Catalysed by beta-1,4-mannosyltransferase: Alg1 (127693777).
  GDP-D-mannose + G00003 <=> GDP + G00004 (R05973, EC 2.4.1.132). Catalysed by alpha-1,3/alpha-1,6-mannosyltransferase: Alg2 (127680784).
  UDP-N-acetyl-D-glucosamine + G00015 <=> UDP + G00020 (R05987, EC 2.4.1.145). Catalysed by alpha-1,3-mannosylglycoprotein beta-1,4-N-acetylglucosaminyltransferase A/B: Mgat4d (127671589), Mgat4a (127692568), Mgat4b (127694767).
  G00005 + GDP-D-mannose <=> G10526 + GDP (R06127, EC 2.4.1.131). Catalysed by alpha-1,2-mannosyltransferase: Alg11 (127668549).
  G10526 + GDP-D-mannose <=> G00006 + GDP (R06128, EC 2.4.1.131). Catalysed by alpha-1,2-mannosyltransferase: Alg11.
  GDP-D-mannose + G00004 <=> GDP + G00005 (R06238, EC 2.4.1.257). Catalysed by alpha-1,3/alpha-1,6-mannosyltransferase: Alg2.
  Dolichyl phosphate D-mannose + G00006 <=> Dolichyl phosphate + G10595 (R06258, EC 2.4.1.258). Catalysed by alpha-1,3-mannosyltransferase: Alg3 (127666054).
  Dolichyl phosphate D-mannose + G10597 <=> Dolichyl phosphate + G00007 (R06261, EC 2.4.1.261). Catalysed by alpha-1,2-mannosyltransferase: Alg9 (127689085).

## Interactions and regulation (reference wiring, genes placed by orthology)
  Man1b1 is linked to Man1a1/Man1c1/Man1a2 (relation type not given).
  Man1a1/Man1c1/Man1a2 is linked to Mgat1 (relation type not given).
  Mgat1 is linked to Man2a2/Man2a1 (relation type not given).
  Man2a2/Man2a1 is linked to Mgat2/127690029 [MGAT2] (relation type not given).

## Other genes on the map
  St3gal3 (127681162): N-acetyllactosaminide alpha-2,3-sialyltransferase (sialyltransferase 6) [K00781; EC 2.4.3.6]
  B4galnt3 (127679123): beta-1,4-N-acetylgalactosaminyltransferase 3 [K09656; EC 2.4.1.244]
  B4galnt4 (127694409): beta-1,4-N-acetylgalactosaminyltransferase 4 [K09657; EC 2.4.1.244]
  Chst8 (127670969): carbohydrate 4-sulfotransferase 8 [K09672; EC 2.8.2.-]
  Chst9 (127663991): carbohydrate 4-sulfotransferase 9 [K09673; EC 2.8.2.-]
  Hexb (127666930): hexosaminidase [K12373; EC 3.2.1.52]
  Hexa (127688966): hexosaminidase [K12373; EC 3.2.1.52]
  Mgat4c (127671152): alpha-1,3-mannosylglycoprotein beta-1,4-N-acetylglucosaminyltransferase C [K13748; EC 2.4.1.201, 2.4.1.145]

## Modules complete in this genome
  N-glycosylation by oligosaccharyltransferase (M00072)
